L-proline degradation into L-glutamate in Idiomarina xiamenensis 10-D-4

Class: Amino-acid degradation. Proteins placed by automatic annotation (unreviewed entries).

Sub-pathway: L-glutamate from L-proline
Step 2 of 2: L-glutamate gamma-semialdehyde dehydrogenase (EC 1.2.1.88); proline dehydrogenase (EC 1.5.5.2). Genes: A10D4_07635 (K2KAZ0)
  L-glutamate 5-semialdehyde + NAD(+) + H2O = L-glutamate + NADH + 2 H(+) [RHEA:30235]
  L-proline + a quinone = (S)-1-pyrroline-5-carboxylate + a quinol + H(+) [RHEA:23784]
